Pathway: Glycosaminoglycan biosynthesis - heparan sulfate / heparin - Bactrocera dorsalis (oriental fruit fly)
KEGG pathway bdr00534
Organism: Bactrocera dorsalis (oriental fruit fly) (Eukaryotes > Animals > Insects > Diptera)
Genes are placed on KEGG's reference pathway by orthology. The organism may not use every step.
Class: Metabolism > Glycan biosynthesis and metabolism

Glycosaminoglycan biosynthesis, linkage tetrasaccharide (module M00057, complete in this genome):
1) [Protein]-L-serine => (Xyl)1 (Ser)1. UDP-D-xylose + [Protein]-L-serine <=> UDP + G00154 (R05925, EC 2.4.2.26). Catalysed by protein xylosyltransferase: oxt (105230061).
2) (Xyl)1 (Ser)1 => (Gal)1 (Xyl)1 (Ser)1. UDP-D-galactose + G00154 <=> UDP + G00155 (R05926, EC 2.4.1.133). Catalysed by xylosylprotein 4-beta-galactosyltransferase: beta4GalT7 (105223644).
3) (Gal)1 (Xyl)1 (Ser)1 => (Gal)2 (Xyl)1 (Ser)1. UDP-D-galactose + G00155 <=> UDP + G00156 (R05927, EC 2.4.1.134). Catalysed by galactosylxylosylprotein 3-beta-galactosyltransferase: beta3GalTII (105221813).
4) (Gal)2 (Xyl)1 (Ser)1 => (Gal)2 (GlcA)1 (Xyl)1 (Ser)1. UDP-D-glucuronate + G00156 <=> UDP + G00157 (R05928, EC 2.4.1.135). Catalysed by galactosylgalactosylxylosylprotein 3-beta-glucuronosyltransferase 3: GlcAT-I (105234204).

Glycosaminoglycan biosynthesis, heparan sulfate backbone (module M00059, complete in this genome):
1) (Gal)2 (GlcA)1 (Xyl)1 (Ser)1 => (Gal)2 (GlcA)1 (GlcNAc)1 (Xyl)1 (Ser)1. UDP-N-acetyl-D-glucosamine + G00157 <=> UDP + G00162 (R05930, EC 2.4.1.223). Catalysed by alpha-1,4-N-acetylglucosaminyltransferase EXTL3: botv (105228194).
2) (Gal)2 (GlcA)1 (GlcNAc)1 (Xyl)1 (Ser)1 => (Gal)2 (GlcA)2 (GlcNAc)1 (Xyl)1 (Ser)1. UDP-D-glucuronate + G00162 <=> UDP + G00163 (R05935, EC 2.4.1.225). Catalysed by glucuronyl/N-acetylglucosaminyl transferase EXT1: ttv (105228120); glucuronyl/N-acetylglucosaminyl transferase EXT2: sotv (105228094).
3) (Gal)2 (GlcA)2 (GlcNAc)1 (Xyl)1 (Ser)1 => (Gal)2 (GlcA)2 (GlcNAc)2 (Xyl)1 (Ser)1. UDP-N-acetyl-D-glucosamine + G00163 <=> UDP + G00164 (R05936, EC 2.4.1.224). Catalysed by alpha-1,4-N-acetylglucosaminyltransferase EXTL3: botv.

Further reactions:
* G00164 + UDP-D-glucuronate <=> G00165 + UDP (R10138, EC 2.4.1.225). Catalysed by glucuronyl/N-acetylglucosaminyl transferase EXT1: ttv; glucuronyl/N-acetylglucosaminyl transferase EXT2: sotv.
* G00165 + UDP-N-acetyl-D-glucosamine <=> G13062 + UDP (R10139, EC 2.4.1.224). Catalysed by glucuronyl/N-acetylglucosaminyl transferase EXT1: ttv; glucuronyl/N-acetylglucosaminyl transferase EXT2: sotv.

Other genes on the map:
* sfl (105234012): bifunctional heparan sulfate N-deacetylase/N-sulfotransferase [K02577; EC 3.5.1.-, 2.8.2.8]
* Hsepi (105230624): D-glucuronyl C5-epimerase B [K01793; EC 5.1.3.17]
* Hs2st (105223394): heparin sulfate O-sulfotransferase isoform X1 [K02513; EC 2.8.2.-]
* Hs6st (105230846): heparan-sulfate 6-O-sulfotransferase 1 isoform X1 [K02514; EC 2.8.2.-]
* Hs3st-B (105227272): heparan sulfate glucosamine 3-O-sulfotransferase 6 [K07809; EC 2.8.2.30]
* Hs3st-A (105226264): heparan sulfate glucosamine 3-O-sulfotransferase 6 [K08104; EC 2.8.2.23]

Modules complete in this genome:
* Glycosaminoglycan biosynthesis, linkage tetrasaccharide (M00057)
* Glycosaminoglycan biosynthesis, heparan sulfate backbone (M00059)
